Folate biosynthesis - Bifidobacterium animalis subsp. lactis Bl-04
KEGG pathway blc00790
Organism: Bifidobacterium animalis subsp. lactis Bl-04 (Prokaryotes > Bacteria > Actinomycetota > Bifidobacterium)
Genes are placed on KEGG's reference pathway by orthology. The organism may not use every step.
Class: Metabolism > Metabolism of cofactors and vitamins

Reactions:
- 7,8-Dihydroneopterin => 6-(Hydroxymethyl)-7,8-dihydropterin. 7,8-Dihydroneopterin <=> Glycolaldehyde + 6-(Hydroxymethyl)-7,8-dihydropterin (R03504, EC 4.1.2.25). Catalysed by dihydroneopterin aldolase / 2-amino-4-hydroxy-6-hydroxymethyldihydropteridine diphosphokinase: Balac_0500.
- 6-(Hydroxymethyl)-7,8-dihydropterin => 6-Hydroxymethyl-7,8-dihydropterin diphosphate. ATP + 6-(Hydroxymethyl)-7,8-dihydropterin <=> AMP + 6-Hydroxymethyl-7,8-dihydropterin diphosphate (R03503, EC 2.7.6.3). Catalysed by dihydroneopterin aldolase / 2-amino-4-hydroxy-6-hydroxymethyldihydropteridine diphosphokinase: Balac_0500.
- Dihydropteroate => Dihydrofolate. ATP + Dihydropteroate + L-Glutamate <=> ADP + Orthophosphate + Dihydrofolate (R02237, EC 6.3.2.12, 6.3.2.17). Catalysed by dihydrofolate synthase / folylpolyglutamate synthase: Balac_1170.
- Dihydrofolate <=> Tetrahydrofolate. Tetrahydrofolate + NAD+ <=> Dihydrofolate + NADH + H+ (R00936, EC 1.5.1.3). Catalysed by dihydrofolate reductase: Balac_0458.
- Dihydrofolate <=> Tetrahydrofolate. Tetrahydrofolate + NADP+ <=> Dihydrofolate + NADPH + H+ (R00939, EC 1.5.1.3). Catalysed by dihydrofolate reductase: Balac_0458.
- Dihydrofolate <=> Folate. Dihydrofolate + NAD+ <=> Folate + NADH + H+ (R02235, EC 1.5.1.3). Catalysed by dihydrofolate reductase: Balac_0458.
- Folate => Tetrahydrofolate. Tetrahydrofolate + 2 NAD+ <=> Folate + 2 NADH + 2 H+ (R00937, EC 1.5.1.3). Catalysed by dihydrofolate reductase: Balac_0458.
- Tetrahydrofolate <=> THF-L-glutamate. ATP + Tetrahydrofolate + L-Glutamate <=> ADP + Orthophosphate + THF-L-glutamate (R00942, EC 6.3.2.17). Catalysed by dihydrofolate synthase / folylpolyglutamate synthase: Balac_1170.
- Folate => Tetrahydrofolate. Tetrahydrofolate + 2 NADP+ <=> Folate + 2 NADPH + 2 H+ (R00940, EC 1.5.1.3). Catalysed by dihydrofolate reductase: Balac_0458.
- Dihydrofolate <=> Folate. Dihydrofolate + NADP+ <=> Folate + NADPH + H+ (R02236, EC 1.5.1.3). Catalysed by dihydrofolate reductase: Balac_0458.
- 7,8-Dihydrobiopterin => Tetrahydrobiopterin. Tetrahydrobiopterin + NADP+ <=> 7,8-Dihydrobiopterin + NADPH + H+ (R11765, EC 1.5.1.3). Catalysed by dihydrofolate reductase: Balac_0458.
- Chorismate => 4-Amino-4-deoxychorismate. Chorismate + L-Glutamine <=> 4-Amino-4-deoxychorismate + L-Glutamate (R01716, EC 2.6.1.85). Catalysed by para-aminobenzoate synthetase component II: Balac_0083.
- THF-polyglutamate <=> THF-polyglutamate. ATP + THF-polyglutamate(n) + L-Glutamate <=> ADP + Orthophosphate + THF-polyglutamate(n+1) (R04241, EC 6.3.2.17). Catalysed by dihydrofolate synthase / folylpolyglutamate synthase: Balac_1170.

Compounds on the reference map, across all species:
GTP; Tetrahydrofolate; 5-Phospho-alpha-D-ribose 1-diphosphate; 4-Hydroxybenzoate; Chorismate; Glycolaldehyde; Dihydrobiopterin; Tetrahydrobiopterin; Dihydrofolate; Folate; 4-Aminobenzoate; Sepiapterin; Dihydropteroate; 5,6,7,8-Tetrahydromethanopterin; 6-(Hydroxymethyl)-7,8-dihydropterin; 2,5-Diamino-6-(5-phospho-D-ribosylamino)pyrimidin-4(3H)-one; Pyrimidodiazepine; 7,8-Dihydrobiopterin; THF-polyglutamate; 6-Pyruvoyltetrahydropterin; 6-Lactoyl-5,6,7,8-tetrahydropterin; 6-Hydroxymethyl-7,8-dihydropterin diphosphate; 7,8-Dihydroneopterin; 7,8-Dihydroneopterin 3'-triphosphate; Formamidopyrimidine nucleoside triphosphate; 2,5-Diaminopyrimidine nucleoside triphosphate; Molybdopterin; Dihydroneopterin phosphate; Neopterin; 7,8-Dihydromethanopterin; 2,5-Diamino-6-(5'-triphosphoryl-3',4'-trihydroxy-2'-oxopentyl)-amino-4-oxopyrimidine; Biopterin; THF-L-glutamate; 4-Amino-4-deoxychorismate; 4a-Hydroxytetrahydrobiopterin; 7-Cyano-7-carbaguanine; 7-Aminomethyl-7-carbaguanine; Molybdoenzyme molybdenum cofactor; Precursor Z; Tetrahydrosarcinapterin; Adenylated molybdopterin; Guanylyl molybdenum cofactor; 6-Carboxy-5,6,7,8-tetrahydropterin; 7-Carboxy-7-carbaguanine; L-threo-Tetrahydrobiopterin; 4-(beta-D-Ribofuranosyl)aniline 5'-phosphate; N-[(7,8-Dihydropterin-6-yl)methyl]-4-(beta-D-ribofuranosyl)aniline 5'-phosphate; 7,8-Dihydroneopterin 2'-phosphate; 7,8-Dihydroneopterin 2',3'-cyclic phosphate; 5,6,7,8-Tetrahydromonapterin; 7,8-Dihydromonapterin; 7,8-Dihydroxanthopterin; 7,8-Dihydromonapterin 3'-triphosphate; 4-(beta-D-Ribofuranosyl)phenol 5'-phosphate; (8S)-3',8-Cyclo-7,8-dihydroguanosine 5'-triphosphate; Cytidylyl molybdenum cofactor; Thio-molybdenum cofactor; 6-(1'-Hydroxy-2'-oxopropyl)-tetrahydropterin

Related pathways:
- Purine metabolism; Phenylalanine, tyrosine and tryptophan biosynthesis; One carbon pool by folate; Methane metabolism
